Organism: Zea mays. Proteins placed by automatic annotation (unreviewed entries).

Other members. Genes: B4FEB2, B4FS36, B4FVB9, B6TJH0, LOC100283559 (A0A1D6FBA4), LOC542169 (A0A1D6GE82), LOC100193236 (A0A1D6L9R2)

Pathway: protein neddylation (protein modification) in Zea mays.
